One subsystem of KBase model GCF_000007305.1, a genome-scale metabolic model of Pyrococcus furiosus DSM 3638: 10 reactions.
The model file names no subsystems; reactions are grouped by the subsystem or pathway that their identifiers have in BiGG, VMH, KEGG or MetaCyc, so a group may be only a fragment of its pathway.

1. LPS heptose kinase I (LPS core synthesis)
   ATP + heptosyl-heptosyl-kdo2-lipidA => ADP + 4 H+ + phospho-heptosyl-heptosyl-kdo2-lipidA  (cytosol)

2. heptosyltransferase III (LPS core synthesis)
   ADP-L-glycero-D-manno-heptose + phospho-heptosyl-heptosyl-kdo2-lipidA => ADP + heptosyl-phospho-heptosyl-heptosyl-kdo2-lipidA  (cytosol)

3. LPS heptose kinase II (LPS core synthesis)
   ATP + heptosyl-phospho-heptosyl-heptosyl-kdo2-lipidA => ADP + H+ + phospho-heptosyl-phospho-heptosyl-heptosyl-kdo2-lipidA  (cytosol)

4. 3-deoxy-D-manno-octulosonic acid transferase III (LPS core biosynthesis)
   CMP-KDO + phospho-heptosyl-phospho-heptosyl-heptosyl-kdo2-lipidA => CMP + H+ + kdo-phospho-heptosyl-phospho-heptosyl-heptosyl-kdo2-lipidA  (cytosol)

5. rhamnosyltransferase I (LPS core biosynthesis)
   4 H+ + dTDP-rhamnose + kdo-phospho-heptosyl-phospho-heptosyl-heptosyl-kdo2-lipidA => dTDP + inner core oligosaccharide lipid A  (cytosol)

6. glucosyltransferase I (LPS core synthesis)
   UDP-glucose + inner core oligosaccharide lipid A => UDP + 4 H+ + glucosyl-inner core oligosaccharide lipid A  (cytosol)

7. galactosyltransferase I (LPS core synthesis)
   UDP-glucose + glucosyl-inner core oligosaccharide lipid A => UDP + galactosyl-glucosyl-inner core oligosaccharide lipid A  (cytosol)

8. glucosyltransferase II (LPS core synthesis)
   UDP-glucose + galactosyl-glucosyl-inner core oligosaccharide lipid A => UDP + glucosyl-galactosyl-glucosyl-inner core oligosaccharide lipid A  (cytosol)

9. glucosyltransferase III (LPS core synthesis)
   UDP-glucose + glucosyl-galactosyl-glucosyl-inner core oligosaccharide lipid A => UDP + glucosyl-glucosyl-galactosyl-glucosyl-inner core oligosaccharide lipid A  (cytosol)

10. heptosyltransferase IV (LPS core synthesis)
   ADP-L-glycero-D-manno-heptose + glucosyl-glucosyl-galactosyl-glucosyl-inner core oligosaccharide lipid A => ADP + core oligosaccharide lipid A  (cytosol)

Subsystem: Lipopolysaccharide Biosynthesis / Recycling